Teichoic acid biosynthesis - Borreliella yangtzensis
KEGG pathway byn00552
Organism: Borreliella yangtzensis (Prokaryotes > Bacteria > Spirochaetota > Borreliella)
Projected from a reference pathway through KEGG orthologs, so not all of it need apply to this organism.
Class: Metabolism > Glycan biosynthesis and metabolism

Reactions
di-trans,poly-cis-Undecaprenyl diphosphate => di-trans,poly-cis-Undecaprenyl phosphate. di-trans,poly-cis-Undecaprenyl diphosphate + H2O <=> di-trans,poly-cis-Undecaprenyl phosphate + Orthophosphate (R05627, EC 3.6.1.27). Catalysed by undecaprenyl-diphosphatase: QIA34_01845.
UDP-D-glucose + 1,2-Diacyl-sn-glycerol => alpha-Glc-DAG. UDP-D-glucose + 1,2-Diacyl-sn-glycerol <=> UDP + alpha-Glc-DAG (R12902, EC 2.4.1.337). Catalysed by 1,2-diacylglycerol 3-alpha-glucosyltransferase: QIA34_02815.
